# Predicted complex HSPB9-OXLD1-PARS2-RNASE13 and others
Organism: Homo sapiens
Complex Portal accession: CPX-22363

Components:
- OXLD1 (Oxidoreductase-like domain-containing protein 1, UniProt Q5BKU9)
- RNASE13 (Probable inactive ribonuclease-like protein 13, UniProt Q5GAN3)
- PARS2 (Probable proline--tRNA ligase, mitochondrial, UniProt Q7L3T8)
- TRMT2B (tRNA (uracil-5-)-methyltransferase homolog B, UniProt Q96GJ1)
- HSPB9 (Heat shock protein beta-9, UniProt Q9BQS6)

hu.MAP: huMAP3_10871.1
Evidence: machine learning method evidence used in automatic assertion (ECO:0008004)